A KEGG organism pathway
Organism: Mycolicibacterium fluoranthenivorans (Prokaryotes > Bacteria > Actinomycetota > Mycolicibacterium)
Projected from a reference pathway through KEGG orthologs, so not all of it need apply to this organism.
Only part of this genome's gene assignments is listed here.

Reactions:
4-Hydroxy-2-oxopentanoate => Pyruvate + Acetaldehyde. Acetaldehyde + Pyruvate <=> 4-Hydroxy-2-oxopentanoate (R00750, EC 4.1.3.39). Catalysed by 4-hydroxy 2-oxovalerate aldolase: dmpG (HZU40_02595), dmpG (HZU40_26990), dmpG (HZU40_29920), dmpG (HZU40_32635).
Acetaldehyde => Acetyl-CoA. Acetaldehyde + CoA + NAD+ <=> Acetyl-CoA + NADH + H+ (R00228, EC 1.2.1.10). Catalysed by acetaldehyde dehydrogenase: HZU40_02590.

This pathway is Dioxin degradation - Mycolicibacterium fluoranthenivorans.
KEGG pathway mflu00621
Class: Metabolism > Xenobiotics biodegradation and metabolism

Dioxins and dioxin-like compounds, including PCDDs, PCDFs and PCBs, are persistent organic pollutants (POPs) that are resistant to environmental degradation. However, POPs can be degraded by certain microorganisms with acquisition of a novel set of enzymes, such as biphenyl degradation by Paraburkholderia xenovorans LB400 involving four novel enzymes encoded in operon-like structures. DDT, another POP, and carbazol are also known to be degraded in similar pathways.
